Organism: Solimonas terrae. Proteins placed by automatic annotation (unreviewed entries).

Sub-pathway: precorrin-2 from uroporphyrinogen III
Step 1 of 1: uroporphyrinogen-III C-methyltransferase (EC 2.1.1.107); sirohydrochlorin ferrochelatase (EC 4.99.1.4); precorrin-2 dehydrogenase (EC 1.3.1.76). Genes: cobA (G7Y85_02360, A0A6M2BMF0)
  uroporphyrinogen III + 2 S-adenosyl-L-methionine = precorrin-2 + 2 S-adenosyl-L-homocysteine + H(+) [RHEA:32459]
  siroheme + 2 H(+) = sirohydrochlorin + Fe(2+) [RHEA:24360]
  precorrin-2 + NAD(+) = sirohydrochlorin + NADH + 2 H(+) [RHEA:15613]

Pathway: siroheme biosynthesis (porphyrin-containing compound metabolism) in Solimonas terrae.
